Organism: Zea mays Ms71
Source: MaizeGDB_E2P2_Ms71 E2P2 pathway table (computationally predicted pathway/genome database)

Reaction steps:
1. UDP-α-D-xylose + a (1→4)-β-D-xylan => UDP + a (1→4)-β-D-xylan (EC 2.4.2.24)
   enzyme: 1,4-beta-D-xylan synthase, encoded by Zm00035ab013760, Zm00035ab025370, Zm00035ab037950, Zm00035ab044400, Zm00035ab049270, Zm00035ab069860, Zm00035ab092510, Zm00035ab093780, Zm00035ab109700, Zm00035ab114950, Zm00035ab127250, Zm00035ab161990, Zm00035ab177580, Zm00035ab233110, Zm00035ab241150, Zm00035ab241160, Zm00035ab241840, Zm00035ab250000, Zm00035ab274600, Zm00035ab283790, Zm00035ab293210, Zm00035ab306840, Zm00035ab309220, Zm00035ab309260, Zm00035ab319280, Zm00035ab337040, Zm00035ab337050, Zm00035ab337060, Zm00035ab346030, Zm00035ab354870, Zm00035ab356560, Zm00035ab359470, Zm00035ab368820, Zm00035ab373330, Zm00035ab393220, Zm00035ab396670, Zm00035ab411660, Zm00035ab425400, Zm00035ab431650, Zm00035ab435430, Zm00035ab449230
2. UDP-α-D-glucuronate + a (1→4)-β-D-xylan => a glucuronoxylan + UDP (EC 2.4.1)
   no enzyme is linked to this step in the database
3. UDP-β-L-arabinopyranose + a (1→4)-β-D-xylan => an arabinoxylan + UDP (EC 2.4.2)
   no enzyme is linked to this step in the database
   follows step 1

Genes (41): Zm00035ab013760, Zm00035ab025370, Zm00035ab037950, Zm00035ab044400, Zm00035ab049270, Zm00035ab069860, Zm00035ab092510, Zm00035ab093780, Zm00035ab109700, Zm00035ab114950, Zm00035ab127250, Zm00035ab161990, Zm00035ab177580, Zm00035ab233110, Zm00035ab241150, Zm00035ab241160, Zm00035ab241840, Zm00035ab250000, Zm00035ab274600, Zm00035ab283790, Zm00035ab293210, Zm00035ab306840, Zm00035ab309220, Zm00035ab309260, Zm00035ab319280, Zm00035ab337040, Zm00035ab337050, Zm00035ab337060, Zm00035ab346030, Zm00035ab354870, Zm00035ab356560, Zm00035ab359470, Zm00035ab368820, Zm00035ab373330, Zm00035ab393220, Zm00035ab396670, Zm00035ab411660, Zm00035ab425400, Zm00035ab431650, Zm00035ab435430, Zm00035ab449230

The pathway described above is: xylan biosynthesis

Identifier: PWY-5800
Pathway class: Secondary Cell Wall
Linked pathways: UDP-α-D-xylose -> UDP-α-D-xylose biosynthesis
Evidence in the reference record: experimental
References: PMID 17944810

Summary (from the reference record of this pathway):
Xylans are a major group of hemicellulose present in the plant cell wall especially in the secondary cell wall and considered to be the second most abundant biopolymer in the plant kingdom. They consist of an β-(1- 4) linked D-xylosyl back bone partially substituted on C2 or C3 position with α- linked L-arabinose or acetyl esters or 4-O-methyl D-glucuronate or D-glucuronate. The ratio and type of substitution vary from plant to plant and even between cell types with in the same plant. While the primary cell walls of dicot plants have α-D-glucuronate (GlcA) and/or 4-O-methyl-α-D-glucuronate (4-O-Me-GlcA) residues as at O-2 of one out of every 6 to 12 xylosyl residue, the xylans in primary walls of grasses have abundant α-L-arabinofuranosyl side chains attached through (1-3) and (1-2) linkages and have only a small amount of glucuronosyl side chains[PMID 11469588].
